Organism: Paraprevotella xylaniphila YIT 11841
Category: Metabolite Pathway / Metabolic
Propagated by homology from SMP0002054

Summary:
Spermidine is formed from decarboxy-SAM and putrescine by catalyzing spermidine synthase (also knowns as polyamine aminopropyltransferase). The source of putrescine is transported from outside of cell by putrescine/spermidine ABC transporter. Decarboxy-SAM comes from S-Adenosylmethionine with catalyzation of adenosylmethionine decarboxylase and cofactors: pyruvic acid and magnesium. The other product of the aminopropyltransferase reaction is S-methyl-5'-thioadenosine (MTA), which can be recycled back to L-methionine in many organisms, but not in E. coli. Inhibition of E. coli adenosylmethionine decarboxylase by spermidine appears to be the most significant regulator of polyamine biosynthesis, probably limiting it when the intracellular spermidine concentration becomes excessive. In E. coli most intracellular spermidine is bound to nucleic acids and phospholipids. (EcoCyc)

Genes in the diagram:
HMPREF9442_03189, HMPREF9442_03190, HMPREF9442_01556, HMPREF9442_00053, HMPREF9442_03280

Compounds and other labels in the diagram:
5'-Methylthioadenosine; Adenosine diphosphate; Adenosine triphosphate; Biotin; Carbon dioxide; Decarboxy-SAM; Hydrogen Ion; Phosphate; Putrescine; S-Adenosylmethionine; Spermidine; Water

Pathway: Spermidine Biosynthesis I (SMP0470834)